Biotin biosynthesis in Leucosporidium creatinivorum

Class: Cofactor biosynthesis. Proteins placed by automatic annotation (unreviewed entries).

Other members. Genes: BCR35DRAFT_307729 (A0A1Y2ELQ0)
